Organism: Oncorhynchus kisutch. Proteins placed by automatic annotation (unreviewed entries).

Sub-pathway: L-arginine from L-ornithine and carbamoyl phosphate
Step 2 of 3: argininosuccinate synthase (EC 6.3.4.5). Genes: ASS1 (A0A8C7ICW0)
  L-citrulline + L-aspartate + ATP = 2-(N(omega)-L-arginino)succinate + AMP + diphosphate + H(+) [RHEA:10932]

Not placed at a step:
Other members. Genes: ASS1 (A0A8C7GA99)

Pathway: L-arginine biosynthesis (amino-acid biosynthesis) in Oncorhynchus kisutch.
